Organism: Citrus clementina
Source: MapMan bin assignment (PLAZA 5.0)

Genes assigned to this bin (3):
- LOC18031848 (kinesin-like protein KIN-12C)
- LOC18034508 (kinesin-like protein KIN-12D)
- LOC18034873 (kinesin-like protein KIN-12E)

MapMan bin: Cell cycle organisation > cytokinesis > phragmoplast microtubule organization > phragmoplast integrity regulator (Kinesin-12)
Identifier: 13.4.3.7
Parent bin: Cell cycle organisation > cytokinesis > phragmoplast microtubule organization
